Amino acid metabolism > biosynthesis > aspartate family > aspartate-derived amino acids > isoleucine > ketol-acid reductoisomerase
Tripterygium wilfordii, MapMan bin assignment (PLAZA 5.0)

Identifier: 4.1.2.2.8.4
Parent bin: Amino acid metabolism > biosynthesis > aspartate family > aspartate-derived amino acids > isoleucine

Genes assigned to this bin (3):
- TWI23G1135
- TWI59G0600
- TWI59G0834
